One subsystem of EMBL GEMs Pseudoxanthomonas indica P15, a genome-scale metabolic model of Pseudoxanthomonas indica P15: 5 reactions and 2 genes.
The model file names no subsystems; reactions are grouped by the subsystem or pathway that their identifiers have in BiGG, VMH, KEGG or MetaCyc, so a group may be only a fragment of its pathway.

1. Arginase, EC 3.5.3.1
   L-Arginine + H2O -> Urea + L Ornithine  (cytosol)
   Genes: WP_079723534.1

2. Ornithine carbamoyltransferase, EC 2.1.3.3
   Carbamoyl phosphate + L Ornithine <-> L-Citrulline + H+ + Phosphate  (cytosol)

3. Dihydroxy acid dehydratase  2 3 dihydroxy 3 methylpentanoate
   (R)-2,3-Dihydroxy-3-methylpentanoate -> H2O + R 2 Oxo 3 methylpentanoate  (cytosol)

4. Isoleucine dehydrogenase, EC 1.4.1.20, 1.4.1.9
   H2O + L-Isoleucine + Nicotinamide adenine dinucleotide <-> H+ + Nicotinamide adenine dinucleotide - reduced + Ammonium + R 2 Oxo 3 methylpentanoate  (cytosol)
   Genes: WP_079726239.1

5. Methylmalonate semialdehyde dehydrogenase  acylating
   Coenzyme A + Nicotinamide adenine dinucleotide + S Methylmalonate semialdehyde -> CO2 + Nicotinamide adenine dinucleotide - reduced + Propanoyl-CoA  (cytosol)

Genes: WP_079723534.1, WP_079726239.1

Subsystem: Amino acids and related molecules